Menaquinone biosynthesis in Ferrovum myxofaciens

Genome GCF_013181415.1 (Betaproteobacteria); 3 of 12 orthologous groups present.

- MenH, 2-succinyl-6-hydroxy-2,4-cyclohexadiene-1-carboxylate synthase (COG0596; EC 4.2.99.20): HO274_RS00585 (WP_031597215.1, 594 aa), HO274_RS11805 (WP_273119888.1, 305 aa)
- MenE/FadK, O-succinylbenzoic acid-CoA ligase (COG0318; EC 6.2.1.26): HO274_RS02815 (WP_273121310.1, 926 aa), HO274_RS03745 (WP_273121589.1, 537 aa), HO274_RS05755 (WP_273122079.1, 547 aa), HO274_RS11025 (WP_273119653.1, 528 aa)
- FadM, 1,4-dihydroxy-2-naphthoyl-CoA hydrolase (COG0824; EC 3.1.2.28): HO274_RS09805 (WP_273119174.1, 136 aa)
Not found in this genome: MenF (COG1169), MenD (COG1165), MenC (COG1441), MenB (COG0447), MenA (COG1575), MqnA (COG1427), Add (COG1816), MtnN (COG0775), MqnD (COG2107)
